Pathway: beta-Alanine metabolism - Pseudomonas orientalis
KEGG pathway poi00410
Organism: Pseudomonas orientalis (Prokaryotes > Bacteria > other Gammaproteobacteria > Pseudomonas)
Genes are placed on KEGG's reference pathway by orthology. The organism may not use every step.
Only part of this genome's gene assignments is listed here.
Class: Metabolism > Metabolism of other amino acids

## Reactions
* Propenoyl-CoA <=> 3-Hydroxypropionyl-CoA. 3-Hydroxypropionyl-CoA <=> Propenoyl-CoA + H2O (R03045, EC 4.2.1.17). Catalysed by enoyl-CoA hydratase: BOP93_12555; 3-hydroxyacyl-CoA dehydrogenase / enoyl-CoA hydratase / 3-hydroxybutyryl-CoA epimerase: BOP93_19330; 3-hydroxyacyl-CoA dehydrogenase / enoyl-CoA hydratase / 3-hydroxybutyryl-CoA epimerase / enoyl-CoA isomerase: BOP93_07460.
* 3-Oxopropanoate => Acetyl-CoA. 3-Oxopropanoate + CoA + NAD+ <=> Acetyl-CoA + CO2 + NADH + H+ (R00705, EC 1.2.1.18, 1.2.1.27). Catalysed by malonate-semialdehyde dehydrogenase (acetylating) / methylmalonate-semialdehyde dehydrogenase: BOP93_03190.
* 3-Oxopropanoate => Acetyl-CoA. 3-Oxopropanoate + CoA + NADP+ <=> Acetyl-CoA + CO2 + NADPH + H+ (R00706, EC 1.2.1.18). Catalysed by malonate-semialdehyde dehydrogenase (acetylating) / methylmalonate-semialdehyde dehydrogenase: BOP93_03190.
* 3-Oxopropanoate <=> beta-Alanine. L-Alanine + 3-Oxopropanoate <=> Pyruvate + beta-Alanine (R00907, EC 2.6.1.18). Catalysed by beta-alanine--pyruvate transaminase: BOP93_03185.
* beta-Alanine <=> 3-Oxopropanoate. beta-Alanine + 2-Oxoglutarate <=> 3-Oxopropanoate + L-Glutamate (R00908, EC 2.6.1.19). Catalysed by 4-aminobutyrate aminotransferase / (S)-3-amino-2-methylpropionate transaminase / 5-aminovalerate transaminase: BOP93_05415.
* beta-Alanine => Pantothenate. ATP + (R)-Pantoate + beta-Alanine <=> AMP + Diphosphate + Pantothenate (R02473, EC 6.3.2.1). Catalysed by pantoate--beta-alanine ligase: BOP93_22120.
